Complex: Predicted complex COX5B-STOML2
Organism: Homo sapiens
Complex Portal accession: CPX-21668

Components:
COX5B (Cytochrome c oxidase subunit 5B, mitochondrial, UniProt P10606)
STOML2 (Stomatin-like protein 2, mitochondrial, UniProt Q9UJZ1)

hu.MAP: huMAP3_09875.1
Evidence: machine learning method evidence used in automatic assertion (ECO:0008004)